L-alanine degradation via transaminase pathway in Armadillidium nasatum

Class: Amino-acid degradation. Proteins placed by automatic annotation (unreviewed entries).

Sub-pathway: pyruvate from L-alanine
Step 1 of 1: alanine transaminase (EC 2.6.1.2). Genes: gpt2l (Anas_09254, A0A5N5SQH3)
  L-alanine + 2-oxoglutarate = pyruvate + L-glutamate [RHEA:19453]
